Acylcarnitine (5R)-5-hydroxyhexanoylcarnitine (SMP0123336, PW124792)

Organism: Homo sapiens
Category: Metabolite Pathway / Metabolic

Description
(5R)-5-hydroxyhexanoylcarnitine is an acylcarnitine. The general role of acylcarnitines is to transport acyl-groups, organic acids and fatty acids, from the cytoplasm into the mitochondria so that they can be broken down to produce energy. As part of this process, (5R)-5-hydroxyhexanoic acid is first transported into the cell via the long-chain fatty acid transport protein 1 (FATP1). Once inside the cell it undergoes a reaction to form an acyl-CoA derivative called (5R)-5-hydroxyhexanoyl-CoA. This reaction is facilitated by the long-chain fatty-acid CoA ligase 1 protein, which adds a CoA moiety to appropriate acyl groups. Many acyl-CoA groups will then further react with other zwitterionic compounds such as carnitine (to form acylcarnitines) and amino acids (to form acyl amides). The carnitine needed to form acylcarnitines inside the cell is transported into the cell by the organic cation/carnitine transporter 2. In forming an acylcarnitine derivative, (5R)-5-hydroxyhexanoyl-CoA reacts with L-carnitine to form (5R)-5-hydroxyhexanoylcarnitine. This reaction is catalyzed by carnitine O-palmitoyltransferase. This enzyme resides in the mitochondrial outer membrane. While this reaction takes place, the (5R)-5-hydroxyhexanoylcarnitine is moved into the mitochondrial intermembrane space. Following the reaction, the newly synthesized acylcarnitine is transported into the mitochondrial matrix by a mitochondrial carnitine/acylcarnitine carrier protein found in the mitochondrial inner membrane. Once in the matrix, (5R)-5-hydroxyhexanoylcarnitine can react with the carnitine O-palmitoyltransferase 2 enzyme found in the mitochondrial inner membrane to once again form (5R)-5-hydroxyhexanoyl-CoA and L-carnitine. (5R)-5-hydroxyhexanoyl-CoA then enters into the mitochondrial beta-oxidation pathway to form aceytl-CoA. Acetyl-CoA can go on to enter the TCA cycle, or it can react with L-carnitine to form L-acetylcarnitine in a reaction catalyzed by Carnitine O-acetyltransferase. This reaction can occur in both directions, and L-acetylcarnitine and CoA can react to form acetyl-CoA and L-carnitine in certain circumstances. Finally, acetyl-CoA in the cytosol can be catalyzed by acetyl-CoA carboxylase 1 to form malonyl-CoA, which inhibits the action of carnitine O-palmitoyltransferase 1, thereby preventing (5R)-5-hydroxyhexanoylcarnitine from forming and thereby preventing it from being transported into the mitochondria.

Proteins
Carnitine O-palmitoyltransferase 1, liver isoform (CPT1A, P50416); Long-chain fatty acid transport protein 1 (SLC27A1, Q6PCB7); Mitochondrial carnitine/acylcarnitine carrier protein (SLC25A20, O43772); Long-chain-fatty-acid--CoA ligase 1 (ACSL1, P33121); Acetyl-CoA carboxylase 1 (ACACA, Q13085); Malonyl-CoA decarboxylase, mitochondrial (MLYCD, O95822); Carnitine O-palmitoyltransferase 2, mitochondrial (CPT2, P23786); Carnitine O-acetyltransferase (CRAT, P43155); Transporter

Genes in the diagram
SLC22A5

Compounds and other labels in the diagram
(5R)-5-Hydroxyhexanoic acid; Acetyl-CoA; Adenosine monophosphate; Adenosine triphosphate; Biotin; Carbon dioxide; Coenzyme A; Fatty Acids; hydroxyhexanoyl-CoA; L-Acetylcarnitine; L-Carnitine; Magnesium; Malonyl-CoA; Manganese; Pyrophosphate

Reactions among these elements
1. Malonyl-CoA => Acetyl-CoA + Carbon dioxide; enzyme: Malonyl-CoA decarboxylase, mitochondrial (MLYCD)
2. Acetyl-CoA + L-Carnitine <=> L-Acetylcarnitine + Coenzyme A; enzyme: Carnitine O-acetyltransferase (CRAT)
3. L-Acetylcarnitine + L-Carnitine => Acetyl-CoA + Coenzyme A; enzyme: Carnitine O-acetyltransferase (CRAT)
4. Acetyl-CoA => Malonyl-CoA; enzyme: Acetyl-CoA carboxylase 1 (ACACA)

References
PMID 1607358, PMID 8584017, PMID 14702039, PMID 12189492, PMID 7892212